MapMan bin: Photosynthesis > photophosphorylation > chlororespiration > NADH dehydrogenase-like (NDH) complex > subcomplex A > component NdhM
Species: Avicennia marina
Database: MapMan bin assignment (PLAZA 5.0)
Identifier: 1.1.8.1.2.6
Parent bin: Photosynthesis > photophosphorylation > chlororespiration > NADH dehydrogenase-like (NDH) complex > subcomplex A

Genes assigned to this bin (1):
- MSTRG.1407
